Glycolysis in Aeromicrobium piscarium

Class: Carbohydrate degradation. Proteins placed by automatic annotation (unreviewed entries).

Sub-pathway: D-glyceraldehyde 3-phosphate and glycerone phosphate from D-glucose
Step 2 of 4: glucose-6-phosphate isomerase (EC 5.3.1.9). Genes: pgi (FNM00_05980, A0A554SFZ3)
  alpha-D-glucose 6-phosphate = beta-D-fructose 6-phosphate [RHEA:11816]
Step 3 of 4: 6-phosphofructokinase (EC 2.7.1.11). Genes: pfkA (FNM00_18255, A0A554RG31)
  beta-D-fructose 6-phosphate + ATP = beta-D-fructose 1,6-bisphosphate + ADP + H(+) [RHEA:16109]
Step 4 of 4: fructose-bisphosphate aldolase (EC 4.1.2.13). Genes: fbaA (FNM00_16235, A0A554RNW6)
  beta-D-fructose 1,6-bisphosphate = D-glyceraldehyde 3-phosphate + dihydroxyacetone phosphate [RHEA:14729]

Sub-pathway: D-glyceraldehyde 3-phosphate from glycerone phosphate
Step 1 of 1: triose-phosphate isomerase (EC 5.3.1.1). Genes: tpiA (FNM00_06030, A0A554SG09)
  D-glyceraldehyde 3-phosphate = dihydroxyacetone phosphate [RHEA:18585]

Sub-pathway: pyruvate from D-glyceraldehyde 3-phosphate
Step 2 of 5: phosphoglycerate kinase (EC 2.7.2.3). Genes: pgk (FNM00_06035, A0A554SFZ1)
  (2R)-3-phosphoglycerate + ATP = (2R)-3-phospho-glyceroyl phosphate + ADP [RHEA:14801]
Step 3 of 5: phosphoglycerate mutase (2,3-diphosphoglycerate-dependent) (EC 5.4.2.11); phosphoglycerate mutase (2,3-diphosphoglycerate-independent) (EC 5.4.2.12). Genes: gpmA (FNM00_00935, A0A554SPA3)
  (2R)-2-phosphoglycerate = (2R)-3-phosphoglycerate [RHEA:15901]
Step 4 of 5: phosphopyruvate hydratase (EC 4.2.1.11). Genes: eno (FNM00_11925, A0A554S7K7)
  (2R)-2-phosphoglycerate = phosphoenolpyruvate + H2O [RHEA:10164]
Step 5 of 5: pyruvate kinase (EC 2.7.1.40). Genes: pyk (FNM00_06430, A0A554SG54)
  pyruvate + ATP = phosphoenolpyruvate + ADP + H(+) [RHEA:18157]
